Pathway: Gastric acid secretion - Miniopterus natalensis (Natal long-fingered bat)
KEGG pathway mna04971
Organism: Miniopterus natalensis (Natal long-fingered bat) (Eukaryotes > Animals > Mammals > Chiroptera)
Derived from the reference map by orthology, which does not show that the pathway is active here.
Class: Organismal Systems > Digestive system

[Interactions and regulation (reference wiring, genes placed by orthology)]
- Acetylcholine activates CHRM3.
- CHRM3 activates GNAQ.
- GNAQ activates PLCB4 group (PLCB4, PLCB1, PLCB3, PLCB2).
- PLCB4 group activates D-myo-Inositol 1,4,5-trisphosphate.
- D-myo-Inositol 1,4,5-trisphosphate activates ITPR1/ITPR2/ITPR3.
- Diacylglycerol activates PLCB4 group and PRKCA/PRKCB/PRKCG.
- PRKCA/PRKCB/PRKCG activates EZR by phosphorylation.
- EZR binds ACTB/ACTG1.
- GAST activates CCKBR.
- CCKBR activates GNAQ.
- Calcium cation activates CALML4 group (CALML4, CALM1, CALM3, CALML6, CALML3, CALML5, CALM2).
- CALML4 group activates CAMK2D group (CAMK2D, CAMK2A, CAMK2B, CAMK2G) and MYLK2/MYLK3/MYLK4.
- SST activates SSTR2.
- SSTR2 activates GNAI1/GNAI2/GNAI3.
- GNAI1/GNAI2/GNAI3 inhibits ADCY1 group (ADCY1, ADCY2, ADCY3, ADCY4, ADCY5, ADCY6, ADCY7, ADCY8, ADCY9).
- ADCY1 group activates 3',5'-Cyclic AMP.
- 3',5'-Cyclic AMP activates PRKACB/PRKACA.
- 3',5'-Cyclic AMP indirectly activates KCNE2/KCNQ1 and KCNJ1 group (KCNJ1, KCNJ2, KCNJ10, KCNJ16).
- PRKACB/PRKACA activates EZR by phosphorylation.
- Histamine activates HRH2.
- HRH2 activates GNAS/107529353 [GNAS].
- GNAS/107529353 [GNAS] activates ADCY1 group.

[Genes]
- MYLK2 (107527759): myosin light chain kinase 2, skeletal/cardiac muscle [K00907; EC 2.7.11.18]
- MYLK3 (107535858): myosin light chain kinase 3 [K00907; EC 2.7.11.18]
- MYLK4 (107542256): myosin light chain kinase family member 4 [K00907; EC 2.7.11.18]
- ATP1A3 (107534181): sodium/potassium-transporting ATPase subunit alpha-3 isoform X1 [K01539; EC 7.2.2.13]
- ATP1A4 (107538456): sodium/potassium-transporting ATPase subunit alpha-4 [K01539; EC 7.2.2.13]
- ATP1A1 (107545330): sodium/potassium-transporting ATPase subunit alpha-1 [K01539; EC 7.2.2.13]
- ATP1B1 (107529056): sodium/potassium-transporting ATPase subunit beta-1 [K01540]
- 107534499: sodium/potassium-transporting ATPase subunit beta [K01540]
- ATP1B3 (107534704): sodium/potassium-transporting ATPase subunit beta-3 [K01540]
- ATP1B4 (107537932): protein ATP1B4 isoform X1 [K01540]
- ATP1B2 (107544529): sodium/potassium-transporting ATPase subunit beta-2 [K01540]
- ATP4A (107543398): potassium-transporting ATPase alpha chain 1 isoform X1 [K01542; EC 7.2.2.19]
- ATP4B (107536947): potassium-transporting ATPase subunit beta [K01543; EC 7.2.2.19]
- CALML4 (107525969): calmodulin-like protein 4 [K02183]
- CALM1 (107531584): calmodulin [K02183]
- CALM3 (107536794): calmodulin [K02183]
- CALML6 (107540147): calmodulin-like protein 6 [K02183]
- CALML3 (107542429): calmodulin-like protein 3 [K02183]
- CALML5 (107542435): calmodulin-like protein 5 [K02183]
- CALM2 (107544318): calmodulin isoform X1 [K02183]
- PRKCA (107538300): protein kinase C alpha type [K02677; EC 2.7.11.13]
- CHRM3 (107542477): muscarinic acetylcholine receptor M3 [K04131]
- HRH2 (107533911): histamine H2 receptor [K04150]
- CCKBR (107540492): LOW QUALITY PROTEIN: gastrin/cholecystokinin type B receptor [K04195]
- SSTR2 (107528392): somatostatin receptor type 2 [K04218]
- PRKACB (107543188): cAMP-dependent protein kinase catalytic subunit beta isoform X1 [K04345; EC 2.7.11.11]
- PRKACA (107544336): cAMP-dependent protein kinase catalytic subunit alpha [K04345; EC 2.7.11.11]
- CAMK2D (107527851): calcium/calmodulin-dependent protein kinase type II subunit delta isoform X1 [K04515; EC 2.7.11.17]
- CAMK2A (107535228): calcium/calmodulin-dependent protein kinase type II subunit alpha isoform X1 [K04515; EC 2.7.11.17]
- CAMK2B (107542053): calcium/calmodulin-dependent protein kinase type II subunit beta [K04515; EC 2.7.11.17]
- CAMK2G (107545830): calcium/calmodulin-dependent protein kinase type II subunit gamma isoform X1 [K04515; EC 2.7.11.17]
- GNAI1 (107540752): guanine nucleotide-binding protein G(i) subunit alpha-1 [K04630]
- GNAI2 (107545079): guanine nucleotide-binding protein G(i) subunit alpha-2 [K04630]
- GNAI3 (107545320): guanine nucleotide-binding protein G(k) subunit alpha [K04630]
- GNAS (107529329): guanine nucleotide-binding protein G(s) subunit alpha isoforms short isoform X1 [K04632]
- 107529353: neuroendocrine secretory protein 55-like [K04632]
- GNAQ (107544926): guanine nucleotide-binding protein G(q) subunit alpha [K04634]
- KCNE2 (107541274): potassium voltage-gated channel Isk-related subfamily E member 2 [K04896]
- KCNK2 (107546296): potassium channel subfamily K member 2 [K04913]
- KCNK10 (107534866): potassium channel subfamily K member 10 [K04920]
- KCNQ1 (107539908): potassium voltage-gated channel subfamily KQT member 1 [K04926]
- ITPR1 (107529142): inositol 1,4,5-trisphosphate receptor type 1 [K04958]
- ITPR2 (107525255): inositol 1,4,5-trisphosphate receptor type 2 [K04959]
- ITPR3 (107541588): inositol 1,4,5-trisphosphate receptor type 3 [K04960]
- KCNJ1 (107530511): potassium inwardly-rectifying channel subfamily J member 1 [K04995]
- KCNJ2 (107528389): inward rectifier potassium channel 2 [K04996]
- KCNJ10 (107539206): potassium inwardly-rectifying channel subfamily J member 10 [K05003]
- KCNJ16 (107528390): potassium inwardly-rectifying channel subfamily J member 16 [K05009]
- CFTR (107524880): cystic fibrosis transmembrane conductance regulator [K05031; EC 5.6.1.6]
- SST (107527421): somatostatin [K05237]
- ACTB (107537600): actin, cytoplasmic 1 [K05692]
- ACTG1 (107539076): actin, cytoplasmic 2 [K05692]
- SLC9A1 (107540015): sodium/hydrogen exchanger 1 [K05742]
- PLCB4 (107536366): 1-phosphatidylinositol 4,5-bisphosphate phosphodiesterase beta-4 isoform X1 [K05858; EC 3.1.4.11]
- PLCB1 (107536369): 1-phosphatidylinositol 4,5-bisphosphate phosphodiesterase beta-1 [K05858; EC 3.1.4.11]
- PLCB3 (107539797): 1-phosphatidylinositol 4,5-bisphosphate phosphodiesterase beta-3 [K05858; EC 3.1.4.11]
- PLCB2 (107542967): 1-phosphatidylinositol 4,5-bisphosphate phosphodiesterase beta-2 [K05858; EC 3.1.4.11]
- EZR (107541875): ezrin [K08007]
- ADCY1 (107526004): adenylate cyclase type 1 [K08041; EC 4.6.1.1]
- ADCY2 (107540528): adenylate cyclase type 2 [K08042; EC 4.6.1.1]
- ADCY3 (107534062): adenylate cyclase type 3 [K08043; EC 4.6.1.1]
- ADCY4 (107531740): adenylate cyclase type 4 [K08044; EC 4.6.1.1]
- ADCY5 (107527242): adenylate cyclase type 5 isoform X1 [K08045; EC 4.6.1.1]
- ADCY6 (107528232): adenylate cyclase type 6 isoform X1 [K08046; EC 4.6.1.1]
- ADCY7 (107531029): adenylate cyclase type 7 [K08047; EC 4.6.1.1]
- ADCY8 (107539500): adenylate cyclase type 8 isoform X1 [K08048; EC 4.6.1.1]
- ADCY9 (107535777): adenylate cyclase type 9 isoform X1 [K08049; EC 4.6.1.1]
- GAST (107538730): gastrin [K13768]
- SLC4A2 (107524905): anion exchange protein 2 [K13855]
- SLC9A4 (107532696): solute carrier family 9 (sodium/hydrogen exchanger), member 4 [K13961]
- SLC26A7 (107526452): solute carrier family 26 (anion exchange transporter), member 7 [K13962]
- CA2 (107526484): carbonic anhydrase 2 [K18245; EC 4.2.1.1]
- PRKCB (107544745): protein kinase C beta type [K19662; EC 2.7.11.13]
- PRKCG (107540426): protein kinase C gamma type [K19663; EC 2.7.11.13]
